Dopamine biosynthesis in Oreochromis niloticus

Class: Catecholamine biosynthesis. Proteins placed by automatic annotation (unreviewed entries).

Sub-pathway: dopamine from L-tyrosine
Step 1 of 2: tyrosine 3-monooxygenase (EC 1.14.16.2). Genes: th (I3KAT5)
  (6R)-L-erythro-5,6,7,8-tetrahydrobiopterin + L-tyrosine + O2 = (4aS,6R)-4a-hydroxy-L-erythro-5,6,7,8-tetrahydrobiopterin + L-dopa [RHEA:18201]

Not placed at a step:
Other members. Genes: th (A0A669ET82)
